Pathway: Cysteine and methionine metabolism - Allostella vacuolata
KEGG pathway svc00270
Organism: Allostella vacuolata (Prokaryotes > Bacteria > Alphaproteobacteria > Allostella)
Genes are placed on KEGG's reference pathway by orthology. The organism may not use every step.
Class: Metabolism > Amino acid metabolism

Methionine biosynthesis, aspartate => homoserine => methionine (module M00017, complete in this genome)
1) L-Aspartate => 4-Phospho-L-aspartate. ATP + L-Aspartate <=> ADP + 4-Phospho-L-aspartate (R00480, EC 2.7.2.4). Catalysed by aspartate kinase: STVA_09800.
2) 4-Phospho-L-aspartate => L-Aspartate 4-semialdehyde. L-Aspartate 4-semialdehyde + Orthophosphate + NADP+ <=> 4-Phospho-L-aspartate + NADPH + H+ (R02291, EC 1.2.1.11). Catalysed by aspartate-semialdehyde dehydrogenase: asd_1 (STVA_43150), asd_2 (STVA_50240).
3) L-Aspartate 4-semialdehyde <=> L-Homoserine. L-Homoserine + NAD+ <=> L-Aspartate 4-semialdehyde + NADH + H+ (R01773, EC 1.1.1.3). Catalysed by homoserine dehydrogenase: STVA_27590. Alternatively: L-Homoserine + NADP+ <=> L-Aspartate 4-semialdehyde + NADPH + H+ (R01775, EC 1.1.1.3). Catalysed by homoserine dehydrogenase: STVA_27590.
4) L-Homoserine <=> O-Succinyl-L-homoserine. Succinyl-CoA + L-Homoserine <=> CoA + O-Succinyl-L-homoserine (R01777, EC 2.3.1.46). Catalysed by homoserine O-acetyltransferase/O-succinyltransferase: STVA_26560, STVA_32230, metX (STVA_54840), STVA_20890; homoserine O-succinyltransferase/O-acetyltransferase: metA (STVA_41930).
5) O-Succinyl-L-homoserine => L-Cystathionine. O-Succinyl-L-homoserine + L-Cysteine <=> L-Cystathionine + Succinate (R03260, EC 2.5.1.48). Catalysed by cystathionine gamma-synthase: metB (STVA_01700), STVA_03910.
6) From the product of step 3: L-Homoserine => O-Phospho-L-homoserine. Reaction R01771. No gene is listed for this step.
7) O-Phospho-L-homoserine => L-Cystathionine. Reaction R13363. No gene is listed for this step.
8) L-Cystathionine => L-Homocysteine. L-Cystathionine + H2O <=> L-Homocysteine + Ammonia + Pyruvate (R01286, EC 4.4.1.13). Catalysed by cysteine-S-conjugate beta-lyase: STVA_23900.
9) L-Homocysteine => L-Methionine. 5-Methyltetrahydrofolate + L-Homocysteine <=> Tetrahydrofolate + L-Methionine (R00946, EC 2.1.1.13). Catalysed by 5-methyltetrahydrofolate--homocysteine methyltransferase: STVA_42300. Alternatively: 5-Methyltetrahydropteroyltri-L-glutamate + L-Homocysteine <=> Tetrahydropteroyltri-L-glutamate + L-Methionine (R04405, EC 2.1.1.14). Catalysed by 5-methyltetrahydropteroyltriglutamate--homocysteine methyltransferase: STVA_09970, STVA_20680, metE (STVA_15380).

Cysteine biosynthesis, serine => cysteine (module M00021, complete in this genome)
1) L-Serine <=> O-Acetyl-L-serine. L-Serine + Acetyl-CoA <=> O-Acetyl-L-serine + CoA (R00586, EC 2.3.1.30). Catalysed by serine O-acetyltransferase: STVA_24090.
2) O-Acetyl-L-serine + Hydrogen sulfide => L-Cysteine. O-Acetyl-L-serine + Hydrogen sulfide <=> L-Cysteine + Acetate (R00897, EC 2.5.1.47). Catalysed by cysteine synthase: STVA_38510.

Methionine degradation (module M00035, partly present)
1) L-Methionine => S-Adenosyl-L-methionine. Orthophosphate + Diphosphate + S-Adenosyl-L-methionine <=> ATP + L-Methionine + H2O (R00177, EC 2.5.1.6). Catalysed by S-adenosylmethionine synthetase: metK2 (STVA_52650).
2) S-Adenosyl-L-methionine => S-Adenosyl-L-homocysteine. S-Adenosyl-L-methionine + DNA cytosine <=> S-Adenosyl-L-homocysteine + 5-Methylcytosine in DNA (R04858, EC 2.1.1.37). Catalysed by DNA (cytosine-5)-methyltransferase 1: STVA_38060.
3) S-Adenosyl-L-homocysteine => L-Homocysteine. S-Adenosyl-L-homocysteine + H2O <=> Adenosine + L-Homocysteine (R00192, EC 3.13.2.1). Catalysed by adenosylhomocysteinase: ahcY (STVA_48610).
4) L-Serine + L-Homocysteine => L-Cystathionine. Reaction R01290. No gene is listed for this step.

Further reactions
5'-Methylthioadenosine => S-Methyl-5-thio-D-ribose 1-phosphate. 5'-Methylthioadenosine + Orthophosphate <=> Adenine + S-Methyl-5-thio-D-ribose 1-phosphate (R01402, EC 2.4.2.28). Catalysed by 5'-methylthioadenosine phosphorylase: mtnP (STVA_07900); purine-nucleoside/S-methyl-5'-thioadenosine phosphorylase / adenosine deaminase: STVA_47800.
S-Methyl-5-thio-D-ribose 1-phosphate <=> S-Methyl-5-thio-D-ribulose 1-phosphate (R04420, EC 5.3.1.23). Catalysed by methylthioribose-1-phosphate isomerase: mtnA (STVA_07910).
Methanethiol => L-Methionine. O-Acetyl-L-homoserine + Methanethiol <=> L-Methionine + Acetate (R00651, EC 2.5.1.49). Catalysed by O-acetylhomoserine (thiol)-lyase: cysD_1 (STVA_01240), STVA_27470.
5'-Methylthioadenosine => 5'-S-Methyl-5'-thioinosine. 5'-Methylthioadenosine + H2O <=> 5'-S-Methyl-5'-thioinosine + Ammonia (R09660, EC 3.5.4.31). Catalysed by 5-methylthioadenosine/S-adenosylhomocysteine deaminase: STVA_19700.
S-Inosyl-L-homocysteine => S-Adenosyl-L-homocysteine. S-Adenosyl-L-homocysteine + H2O <=> S-Inosyl-L-homocysteine + Ammonia (R00193, EC 3.5.4.28). Catalysed by 5-methylthioadenosine/S-adenosylhomocysteine deaminase: STVA_19700.
L-Homoserine => O-Acetyl-L-homoserine. Acetyl-CoA + L-Homoserine <=> CoA + O-Acetyl-L-homoserine (R01776, EC 2.3.1.31). Catalysed by homoserine O-acetyltransferase/O-succinyltransferase: STVA_26560, STVA_32230, metX, STVA_20890; homoserine O-succinyltransferase/O-acetyltransferase: metA.
O-Acetyl-L-homoserine => L-Homocysteine. O-Acetyl-L-homoserine + Hydrogen sulfide <=> L-Homocysteine + Acetate (R01287, EC 2.5.1.49). Catalysed by O-acetylhomoserine (thiol)-lyase: cysD_1, STVA_27470.
O-Acetyl-L-homoserine => L-Homocysteine. O-Acetyl-L-homoserine + Thiosulfate + Thioredoxin + H+ <=> L-Homocysteine + Sulfite + Thioredoxin disulfide + Acetate (R02026). Catalysed by cystathionine gamma-synthase: metB, STVA_03910; O-acetylhomoserine (thiol)-lyase: cysD_1, STVA_27470.
O-Acetyl-L-homoserine => L-Cystathionine. O-Acetyl-L-homoserine + L-Cysteine <=> L-Cystathionine + Acetate (R03217, EC 2.5.1.48). Catalysed by cystathionine gamma-synthase: metB, STVA_03910.
O-Succinyl-L-homoserine => 2-Oxobutanoate. O-Succinyl-L-homoserine + H2O <=> 2-Oxobutanoate + Succinate + Ammonia (R00999, EC 2.5.1.48). Catalysed by cystathionine gamma-synthase: metB, STVA_03910.
2-Oxobutanoate <=> (S)-2-Aminobutanoate. (S)-2-Aminobutanoate + 2-Oxoglutarate <=> 2-Oxobutanoate + L-Glutamate (R10991, EC 2.6.1.42). Catalysed by branched-chain amino acid aminotransferase: STVA_46020, ilvE2 (STVA_33820), ilvE1 (STVA_48510), STVA_32220, ilvE (STVA_05670), STVA_37440, STVA_11520, STVA_11930, STVA_18960.
(S)-2-Aminobutanoate => gamma-L-Glutamyl-L-2-aminobutyrate. ATP + L-Glutamate + (S)-2-Aminobutanoate <=> ADP + Orthophosphate + gamma-L-Glutamyl-L-2-aminobutyrate (R10993, EC 6.3.2.2). Catalysed by glutamate---cysteine ligase: STVA_51730.
gamma-L-Glutamyl-L-2-aminobutyrate => Ophthalmate. ATP + gamma-L-Glutamyl-L-2-aminobutyrate + Glycine <=> ADP + Orthophosphate + Ophthalmate (R10994, EC 6.3.2.3). Catalysed by glutathione synthase: gshB (STVA_54100).
O-Succinyl-L-homoserine => L-Homocysteine. O-Succinyl-L-homoserine + Hydrogen sulfide <=> L-Homocysteine + Succinate (R01288, EC 2.5.1.48, 2.5.1.-). Catalysed by cystathionine gamma-synthase: metB, STVA_03910; O-succinylhomoserine sulfhydrylase: metZ_1 (STVA_09690), metZ_2 (STVA_09710).
L-Cysteine <=> Pyruvate. L-Cysteine + H2O <=> Hydrogen sulfide + Pyruvate + Ammonia (R00782, EC 4.4.1.13). Catalysed by cysteine-S-conjugate beta-lyase: STVA_23900.
3-Sulfino-L-alanine => 3-Sulfinylpyruvate. 3-Sulfino-L-alanine + 2-Oxoglutarate <=> 3-Sulfinylpyruvate + L-Glutamate (R02619, EC 2.6.1.1). Catalysed by aspartate aminotransferase: aatA (STVA_45820), STVA_30000, STVA_03610.
Mercaptopyruvate => Pyruvate. Mercaptopyruvate + Thioredoxin <=> Hydrogen sulfide + Pyruvate + Thioredoxin disulfide (R03105, EC 2.8.1.2). Catalysed by thiosulfate/3-mercaptopyruvate sulfurtransferase: STVA_38530, STVA_45470.
L-Cysteine <=> Mercaptopyruvate. L-Cysteine + 2-Oxoglutarate <=> Mercaptopyruvate + Glutamate (R00896, EC 2.6.1.1). Catalysed by aspartate aminotransferase: aatA, STVA_30000, STVA_03610.
L-Cysteate <=> 3-Sulfopyruvate. L-Cysteate + 2-Oxoglutarate <=> 3-Sulfopyruvate + L-Glutamate (R02433, EC 2.6.1.1). Catalysed by aspartate aminotransferase: aatA, STVA_30000, STVA_03610.
L-Cysteate => HSO3- + Pyruvate. L-Cysteate + H2O <=> Pyruvate + HSO3- + Ammonia (R07634, EC 4.4.1.25). Catalysed by L-cysteate sulfo-lyase: STVA_36770.
L-Cystine => Thiocysteine. L-Cystine + H2O <=> Pyruvate + Ammonia + Thiocysteine (R02408, EC 4.4.1.13). Catalysed by cysteine-S-conjugate beta-lyase: STVA_23900.
O-Phospho-L-serine <=> 3-Phosphonooxypyruvate. O-Phospho-L-serine + 2-Oxoglutarate <=> 3-Phosphonooxypyruvate + L-Glutamate (R04173, EC 2.6.1.52). Catalysed by phosphoserine aminotransferase: STVA_50090.
3-Phosphonooxypyruvate <=> 3-Phospho-D-glycerate. 3-Phospho-D-glycerate + NAD+ <=> 3-Phosphonooxypyruvate + NADH + H+ (R01513, EC 1.1.1.95). Catalysed by D-3-phosphoglycerate dehydrogenase / 2-oxoglutarate reductase: STVA_13380, STVA_50100, STVA_37010, STVA_37020, STVA_08850, STVA_31530, STVA_09990, STVA_24970.
O-Phospho-L-serine => L-Cysteine. O-Phospho-L-serine + Hydrogen sulfide <=> L-Cysteine + Orthophosphate (R07274, EC 2.5.1.47). Catalysed by cysteine synthase: STVA_38510.
1-Aminocyclopropane-1-carboxylate => 2-Oxobutanoate. 1-Aminocyclopropane-1-carboxylate + H2O <=> 2-Oxobutanoate + Ammonia (R00997, EC 3.5.99.7). Catalysed by 1-aminocyclopropane-1-carboxylate deaminase: acdS (STVA_41040).
L-Methionine S-oxide => L-Methionine. L-Methionine + Thioredoxin disulfide + H2O <=> L-Methionine S-oxide + Thioredoxin (R02025, EC 1.8.4.14). Catalysed by L-methionine (R)-S-oxide reductase: STVA_41940.
(2R)-3-Sulfolactate <=> 3-Sulfopyruvate. (2R)-3-Sulfolactate + NAD+ <=> 3-Sulfopyruvate + NADH + H+ (R07136, EC 1.1.1.37). Catalysed by malate dehydrogenase: mdh (STVA_48050).
(2R)-3-Sulfolactate <=> 3-Sulfopyruvate. (2R)-3-Sulfolactate + NADP+ <=> 3-Sulfopyruvate + NADPH + H+ (R07137, EC 1.1.1.338). Catalysed by (2R)-3-sulfolactate dehydrogenase (NADP+): STVA_23970.
(2R)-3-Sulfolactate => HSO3- + Pyruvate. (2R)-3-Sulfolactate <=> Pyruvate + HSO3- (R07633, EC 4.4.1.24). Catalysed by (2R)-sulfolactate sulfo-lyase subunit alpha: STVA_07470; (2R)-sulfolactate sulfo-lyase subunit beta: STVA_07480.
D-Cysteate + H2O <=> Pyruvate + HSO3- + Ammonia (R13759). Catalysed by L-cysteate sulfo-lyase: STVA_36770.

Modules complete in this genome
Cysteine biosynthesis, serine => cysteine (M00021)
Methionine biosynthesis, aspartate => homoserine => methionine (M00017)
